One subsystem of AGORA2 Barnesiella intestinihominis ERR2221140, a genome-scale metabolic model of Barnesiella intestinihominis ERR2221140, version 2.01: 14 reactions and 10 genes.

1. L-aspartate oxidase, EC 1.4.3.16
   L-aspartate + H2O + O2 -> Hydrogen peroxide + Ammonium + Oxaloacetate  (cytosol)
   Genes: ERR2221140.contigs.RAST.CDS.1399

2. L-aspartate oxidase, EC 1.4.3.16
   L-aspartate + Fumarate -> H+ + Iminoaspartate + Succinate  (cytosol)

3. quinolinate synthase, EC 4.1.99.-
   Dihydroxyacetone phosphate + Iminoaspartate -> 2 H2O + phosphate + quinolinate(2-)  (cytosol)
   Genes: ERR2221140.contigs.RAST.CDS.1379

4. Nicotinate-Nucleotide Diphosphorylase (Carboxylating), EC 2.4.2.19
   2 H+ + 5-Phospho-alpha-D-ribose 1-diphosphate + quinolinate(2-) -> CO2 + Nicotinate D-ribonucleotide + Diphosphate  (cytosol)
   Genes: ERR2221140.contigs.RAST.CDS.2822

5. Nicotinate-Nucleotide Adenylyltransferase, EC 2.7.7.1, 2.7.7.18
   ATP + H+ + Nicotinate D-ribonucleotide -> Deamino-NAD+ + Diphosphate  (cytosol)
   Genes: ERR2221140.contigs.RAST.CDS.1493

6. NAD synthase (nh3), EC 6.3.1.5, 6.3.5.1
   ATP + Deamino-NAD+ + Ammonium -> AMP + H+ + NAD+ + Diphosphate  (cytosol)
   Genes: ERR2221140.contigs.RAST.CDS.2985

7. NAD Synthase (Glutamine-Hydrolysing), EC 6.3.5.1
   ATP + Deamino-NAD+ + L-glutamine + H2O -> AMP + L-glutamate + H+ + NAD+ + Diphosphate  (cytosol)
   Genes: ERR2221140.contigs.RAST.CDS.2985

8. Nicotinate-nucleotide dimethylbenzimidazole phosphoribosyltransferase, EC 2.4.2.21
   5,6-Dimethylbenzimidazole + Nicotinate D-ribonucleotide -> N1-(5-Phospho-alpha-D-ribosyl)-5,6-dimethylbenzimidazole + H+ + Nicotinate  (cytosol)

9. nucleotide phosphatase, EC 2.4.2.1
   H+ + Nicotinate + alpha-D-Ribose 1-phosphate <-> Nicotinate D-ribonucleoside + phosphate  (cytosol)
   Genes: ERR2221140.contigs.RAST.CDS.1143 or ERR2221140.contigs.RAST.CDS.2118

10. Nicotinate D-Ribonucleotide Phosphohydrolase, EC 3.1.3.-, 3.1.3.5
   H2O + Nicotinate D-ribonucleotide -> Nicotinate D-ribonucleoside + phosphate  (cytosol)
   Genes: ERR2221140.contigs.RAST.CDS.2391 or ERR2221140.contigs.RAST.CDS.2390

11. L-aspartate oxidase, EC 1.4.3.16
   L-aspartate + O2 -> Hydrogen peroxide + H+ + Iminoaspartate  (cytosol)
   Genes: ERR2221140.contigs.RAST.CDS.1399

12. NAD Kinase, EC 2.7.1.23
   ATP + NAD+ -> ADP + H+ + NADP+  (cytosol)
   Genes: ERR2221140.contigs.RAST.CDS.2515

13. NAD kinase (dTTP), EC 2.7.1.23
   dTTP + NAD+ -> dTDP + H+ + NADP+  (cytosol)
   Genes: ERR2221140.contigs.RAST.CDS.2515

14. Purine-Nucleoside Phosphorylase, EC 2.4.2.-, 2.4.2.1
   phosphate + N-Ribosylnicotinamide <-> H+ + Nicotinamide + alpha-D-Ribose 1-phosphate  (cytosol)
   Genes: ERR2221140.contigs.RAST.CDS.2118 or ERR2221140.contigs.RAST.CDS.1143

Genes: ERR2221140.contigs.RAST.CDS.1399, ERR2221140.contigs.RAST.CDS.2515, ERR2221140.contigs.RAST.CDS.2985, ERR2221140.contigs.RAST.CDS.1493, ERR2221140.contigs.RAST.CDS.2822, ERR2221140.contigs.RAST.CDS.1143, ERR2221140.contigs.RAST.CDS.2118, ERR2221140.contigs.RAST.CDS.2391, ERR2221140.contigs.RAST.CDS.2390, ERR2221140.contigs.RAST.CDS.1379

Subsystem: NAD metabolism